Organism: Beta vulgaris subsp. vulgaris
Source: MapMan bin assignment (MapMan store resource 534)

Assembly platform component TRA1 (1):
bv6_130680_aogc

Component ADA1 (3):
bv_024470_hafi, bv2_033550_rgds, bv6_127970_uxkw

Component SPT20/ADA5 (1):
bv7_169660_whaq

Component HAF/TAF1 (1):
bv3_058510_ugws

Component SPT3/TAF13 (1):
bv5_121550_qzur

MapMan bin: RNA biosynthesis > RNA polymerase II-dependent transcription > transcription co-activation > SAGA complex > SPT recruitment module
Identifier: 15.3.4.3.3
Parent bin: RNA biosynthesis > RNA polymerase II-dependent transcription > transcription co-activation > SAGA complex
Child terms with annotated genes: RNA biosynthesis > RNA polymerase II-dependent transcription > transcription co-activation > SAGA complex > SPT recruitment module > assembly platform component TRA1 (1); RNA biosynthesis > RNA polymerase II-dependent transcription > transcription co-activation > SAGA complex > SPT recruitment module > component ADA1 (3); RNA biosynthesis > RNA polymerase II-dependent transcription > transcription co-activation > SAGA complex > SPT recruitment module > component SPT20/ADA5 (1); RNA biosynthesis > RNA polymerase II-dependent transcription > transcription co-activation > SAGA complex > SPT recruitment module > component HAF/TAF1 (1); RNA biosynthesis > RNA polymerase II-dependent transcription > transcription co-activation > SAGA complex > SPT recruitment module > component SPT3/TAF13 (1)
